# Nicotinate and nicotinamide metabolism - Campylobacter gracilis
KEGG pathway cgra00760
Organism: Campylobacter gracilis (Prokaryotes > Bacteria > Campylobacterota > Campylobacter)
The steps and any description are KEGG's general ones. This genome's genes are matched to them by orthology.
Class: Metabolism > Metabolism of cofactors and vitamins

## Reactions
Deamino-NAD+ => NAD+. ATP + Deamino-NAD+ + Ammonia <=> AMP + Diphosphate + NAD+ (R00189, EC 6.3.1.5). Catalysed by NAD+ synthase: nadE (CGRAC_0914).
Nicotinate D-ribonucleotide <=> Nicotinate. Nicotinate D-ribonucleotide + Diphosphate + ADP + Orthophosphate <=> Nicotinate + 5-Phospho-alpha-D-ribose 1-diphosphate + ATP + H2O + H+ (R01724, EC 6.3.4.21). Catalysed by nicotinate phosphoribosyltransferase: pncBI (CGRAC_0295).
Nicotinate D-ribonucleotide => Nicotinate D-ribonucleoside. Nicotinate D-ribonucleotide + H2O <=> Nicotinate D-ribonucleoside + Orthophosphate (R03346, EC 3.1.3.5). Catalysed by 5'/3'-nucleotidase: surE (CGRAC_0418).
NAD+ => NADP+. ATP + NAD+ <=> ADP + NADP+ (R00104, EC 2.7.1.23). Catalysed by NAD+ kinase: ppnK (CGRAC_0995).
Nicotinamide D-ribonucleotide => Nicotinate D-ribonucleotide. Nicotinamide D-ribonucleotide + H2O <=> Nicotinate D-ribonucleotide + Ammonia (R02322, EC 3.5.1.42). Catalysed by nicotinamide-nucleotide amidase: cinA (CGRAC_0672).
Nicotinamide D-ribonucleotide => Nicotinamide-beta-riboside. Nicotinamide D-ribonucleotide + H2O <=> Nicotinamide-beta-riboside + Orthophosphate (R02323, EC 3.1.3.5). Catalysed by 5'/3'-nucleotidase: surE.
